Organism: Aedoeadaptatus ivorii. Proteins placed by automatic annotation (unreviewed entries).

Member: glucosamine-1-phosphate N-acetyltransferase (EC 2.3.1.157); UDP-N-acetylglucosamine diphosphorylase (EC 2.7.7.23). Genes: glmU (NCTC13079_00533, A0A3S4YP05)
  alpha-D-glucosamine 1-phosphate + acetyl-CoA = N-acetyl-alpha-D-glucosamine 1-phosphate + CoA + H(+) [RHEA:13725]
  N-acetyl-alpha-D-glucosamine 1-phosphate + UTP + H(+) = UDP-N-acetyl-alpha-D-glucosamine + diphosphate [RHEA:13509]

Pathway: LPS lipid A biosynthesis (bacterial outer membrane biogenesis) in Aedoeadaptatus ivorii.
